# Base excision repair - Glycine soja (wild soybean)
KEGG pathway gsj03410
Organism: Glycine soja (wild soybean) (Eukaryotes > Plants > Eudicots > Pea family)
Genes are placed on KEGG's reference pathway by orthology. The organism may not use every step.
Class: Genetic Information Processing > Replication and repair

Genes:
  114393380: DNA-(apurinic or apyrimidinic site) lyase, chloroplastic isoform X1 [K01142; EC 3.1.11.2]
  114386574: uncharacterized protein LOC114386574 [K01246; EC 3.2.2.20]
  114387950: uncharacterized protein LOC114387950 [K01246; EC 3.2.2.20]
  114388307: uncharacterized protein LOC114388307 [K01246; EC 3.2.2.20]
  114394263: uncharacterized protein LOC114394263 [K01246; EC 3.2.2.20]
  114394430: uncharacterized protein LOC114394430 [K01246; EC 3.2.2.20]
  114404618: uncharacterized protein LOC114404618 [K01246; EC 3.2.2.20]
  114408657: uncharacterized protein LOC114408657 [K01246; EC 3.2.2.20]
  114413323: uncharacterized protein LOC114413323 [K01246; EC 3.2.2.20]
  114414672: uncharacterized protein LOC114414672 [K01246; EC 3.2.2.20]
  114418052: uncharacterized protein LOC114418052 [K01246; EC 3.2.2.20]
  114422055: uncharacterized protein LOC114422055 [K01246; EC 3.2.2.20]
  114422497: uncharacterized protein LOC114422497 [K01246; EC 3.2.2.20]
  114422605: uncharacterized protein LOC114422605 [K01246; EC 3.2.2.20]
  114422892: uncharacterized protein LOC114422892 [K01246; EC 3.2.2.20]
  114408638: probable DNA-3-methyladenine glycosylase 2 [K01247; EC 3.2.2.21]
  114414653: DNA-3-methyladenine glycosylase 1-like [K01247; EC 3.2.2.21]
  114379853: DNA polymerase epsilon catalytic subunit A-like [K02324; EC 2.7.7.7]
  114382174: LOW QUALITY PROTEIN: DNA polymerase epsilon catalytic subunit A-like [K02324; EC 2.7.7.7]
  114389480: DNA polymerase epsilon subunit B [K02325; EC 2.7.7.7]
  114374405: DNA polymerase epsilon subunit 3 [K02326; EC 2.7.7.7]
  114380325: DNA polymerase epsilon subunit 3-like [K02326; EC 2.7.7.7]
  114410073: DNA polymerase delta catalytic subunit isoform X1 [K02327; EC 2.7.7.7]
  114415799: DNA polymerase delta catalytic subunit [K02327; EC 2.7.7.7]
  114400351: DNA polymerase delta small subunit-like [K02328]
  114406777: DNA polymerase delta small subunit-like [K02328]
  114384794: DNA polymerase I A, chloroplastic/mitochondrial-like [K02335; EC 2.7.7.7]
  114402131: DNA polymerase I A, chloroplastic/mitochondrial-like [K02335; EC 2.7.7.7]
  114423395: DNA polymerase I B, chloroplastic/mitochondrial-like isoform X1 [K02335; EC 2.7.7.7]
  114374248: uncharacterized protein LOC114374248 isoform X1 [K03504]
  114379806: DNA polymerase delta subunit 3 [K03504]
  114412621: DNA polymerase delta subunit 4 [K03505]
  114423864: DNA polymerase delta subunit 4-like [K03505]
  114423874: DNA polymerase delta subunit 4-like [K03505]
  114382975: DNA polymerase lambda [K03512; EC 2.7.7.7, 4.2.99.-]
  114418343: adenine DNA glycosylase-like isoform X1 [K03575; EC 3.2.2.31]
  114376947: uracil-DNA glycosylase, mitochondrial-like [K03648; EC 3.2.2.27]
  114378574: uracil-DNA glycosylase, mitochondrial isoform X1 [K03648; EC 3.2.2.27]
  114399087: DNA-3-methyladenine glycosylase isoform X1 [K03652; EC 3.2.2.21]
  114415431: N-glycosylase/DNA lyase OGG1 [K03660; EC 3.2.2.-, 4.2.99.18]
  114369275: flap endonuclease 1 isoform X1 [K04799; EC 3.1.-.-]
  114403360: flap endonuclease 1-like isoform X1 [K04799; EC 3.1.-.-]
  114377120: proliferating cell nuclear antigen-like [K04802]
  114394980: proliferating cell nuclear antigen-like [K04802]
  114423574: proliferating cell nuclear antigen [K04802]
  114375480: poly(ADP-ribose) glycohydrolase 1-like isoform X1 [K07759; EC 3.2.1.143]
  114379774: polynucleotide 3'-phosphatase ZDP-like isoform X1 [K08073; EC 3.1.3.32, 2.7.1.78]
  114416780: polynucleotide 3'-phosphatase ZDP-like isoform X1 [K08073; EC 3.1.3.32, 2.7.1.78]
  114376914: formamidopyrimidine-DNA glycosylase isoform X1 [K10563; EC 3.2.2.23, 4.2.99.18]
  114380093: DNA ligase 1-like isoform X1 [K10747; EC 6.5.1.1, 6.5.1.6, 6.5.1.7]
  114380276: replication factor C subunit 1-like [K10754]
  114417339: replication factor C subunit 1-like [K10754]
  114386205: replication factor C subunit 2-like [K10755]
  114392884: replication factor C subunit 2-like [K10755]
  114410393: replication factor C subunit 4-like [K10755]
  114412067: replication factor C subunit 2 [K10755]
  114415439: replication factor C subunit 2-like [K10755]
  114375494: uncharacterized protein LOC114375494 [K10756]
  114394040: replication factor C subunit 3 [K10756]
  114410412: replication factor C subunit 3-like [K10756]
  114412348: replication factor C subunit 3-like isoform X1 [K10756]
  114414406: uncharacterized protein LOC114414406 [K10756]
  114415419: replication factor C subunit 3 [K10756]
  114420392: uncharacterized protein LOC114420392 [K10756]
  114374496: endonuclease III homolog 1, chloroplastic [K10773; EC 3.2.2.-, 4.2.99.18]
  114374626: endonuclease III homolog 2, chloroplastic-like isoform X1 [K10773; EC 3.2.2.-, 4.2.99.18]
  114393525: putative DNA glycosylase At3g47830 [K10773; EC 3.2.2.-, 4.2.99.18]
  114411929: putative DNA glycosylase At3g47830 [K10773; EC 3.2.2.-, 4.2.99.18]
  114370156: poly [ADP-ribose] polymerase 2 [K10798, K28005; EC 2.4.2.-, 2.4.2.30]
  114376992: protein ADP-ribosyltransferase PARP3-like [K10798; EC 2.4.2.-]
  114379754: protein ADP-ribosyltransferase PARP3 [K10798; EC 2.4.2.-]
  114408935: tyrosyl-DNA phosphodiesterase 1 [K10862; EC 3.1.4.-]
  114415910: transcription factor bHLH140-like [K10863; EC 3.6.1.70, 3.6.1.71, 3.6.1.72]
  114399032: poly [ADP-ribose] polymerase 1-like isoform X1 [K24070; EC 2.4.2.30]
  114406913: poly [ADP-ribose] polymerase 1-like [K24070; EC 2.4.2.30]
